Pathway: Glycine, serine and threonine metabolism - Conger conger (European conger)
KEGG pathway ccog00260
Organism: Conger conger (European conger) (Eukaryotes > Animals > Fishes > other Teleostei)
Genes are placed on KEGG's reference pathway by orthology. The organism may not use every step.
Class: Metabolism > Amino acid metabolism

## Serine biosynthesis, glycerate-3P => serine (module M00020, complete in this genome)
Step 1: 3-Phospho-D-glycerate <=> 3-Phosphonooxypyruvate. 3-Phospho-D-glycerate + NAD+ <=> 3-Phosphonooxypyruvate + NADH + H+ (R01513, EC 1.1.1.95). Catalysed by D-3-phosphoglycerate dehydrogenase / 2-oxoglutarate reductase: phgdh (133125230).
Step 2: 3-Phosphonooxypyruvate <=> O-Phospho-L-serine. O-Phospho-L-serine + 2-Oxoglutarate <=> 3-Phosphonooxypyruvate + L-Glutamate (R04173, EC 2.6.1.52). Catalysed by phosphoserine aminotransferase: psat1 (133141022).
Step 3: O-Phospho-L-serine => L-Serine. O-Phospho-L-serine + H2O <=> L-Serine + Orthophosphate (R00582, EC 3.1.3.3). Catalysed by phosphoserine phosphatase: psph (133132527).

## Betaine biosynthesis, choline => betaine (module M00555, complete in this genome)
Step 1: Choline => Betaine aldehyde. Choline + Acceptor <=> Betaine aldehyde + Reduced acceptor (R01025, EC 1.1.99.1). Catalysed by choline dehydrogenase: chdh (133138371).
Step 2: Betaine aldehyde => Betaine. Betaine aldehyde + NAD+ + H2O <=> Betaine + NADH + 2 H+ (R02565, EC 1.2.1.8). Catalysed by aldehyde dehydrogenase family 7 member A1: aldh7a1 (133141910). Alternatively: Betaine aldehyde + NADP+ + H2O <=> Betaine + NADPH + 2 H+ (R02566, EC 1.2.1.8). Catalysed by aldehyde dehydrogenase family 7 member A1: aldh7a1.

## Glycine cleavage system (module M00621, complete in this genome)
Step 1: Glycine + Lipoylprotein <=> [Protein]-S8-aminomethyldihydrolipoyllysine + CO2 (R03425, EC 1.4.4.2). Catalysed by glycine cleavage system P protein (glycine dehydrogenase): gldc (133140620), 133142017.
Step 2: [Protein]-S8-aminomethyldihydrolipoyllysine + Tetrahydrofolate <=> Dihydrolipoylprotein + 5,10-Methylenetetrahydrofolate + Ammonia (R04125, EC 2.1.2.10). Catalysed by glycine cleavage system T protein (aminomethyltransferase): amt (133138967).
Step 3: Dihydrolipoylprotein => Lipoylprotein. Dihydrolipoylprotein + NAD+ <=> Lipoylprotein + NADH + H+ (R03815, EC 1.8.1.4). Catalysed by dihydrolipoyl dehydrogenase: dldh (133135714).
Step 4: From the substrate of step 2: Glycine + Tetrahydrofolate => Ammonia + 5,10-Methylenetetrahydrofolate. Glycine + Tetrahydrofolate + NAD+ <=> 5,10-Methylenetetrahydrofolate + Ammonia + CO2 + NADH + H+ (R01221, EC 1.4.1.27). Catalysed by glycine cleavage system P protein (glycine dehydrogenase): gldc, 133142017; dihydrolipoyl dehydrogenase: dldh; glycine cleavage system T protein (aminomethyltransferase): amt; glycine cleavage system H protein: gcshb (133130346).

## Betaine metabolism, animals, betaine => glycine (module M00974, complete in this genome)
Step 1: Betaine => N,N-Dimethylglycine. Betaine + L-Homocysteine <=> N,N-Dimethylglycine + L-Methionine (R02821, EC 2.1.1.5). Catalysed by betaine-homocysteine S-methyltransferase: 133140891, 133141899, 133141995.
Step 2: N,N-Dimethylglycine => Sarcosine. N,N-Dimethylglycine + Tetrahydrofolate + Electron-transferring flavoprotein <=> Sarcosine + 5,10-Methylenetetrahydrofolate + Reduced electron-transferring flavoprotein (R01565, EC 1.5.8.4). Catalysed by dimethylglycine dehydrogenase: dmgdh (133141898).
Step 3: Sarcosine => Glycine. Sarcosine + Tetrahydrofolate + Electron-transferring flavoprotein <=> Glycine + 5,10-Methylenetetrahydrofolate + Reduced electron-transferring flavoprotein (R00611, EC 1.5.8.3). Catalysed by sarcosine dehydrogenase: sardh (133142424).

## Cysteine biosynthesis, homocysteine + serine => cysteine (module M00338, complete in this genome)
Step 1: L-Serine + L-Homocysteine => L-Cystathionine. L-Serine + L-Homocysteine <=> L-Cystathionine + H2O (R01290, EC 4.2.1.22). Catalysed by cystathionine beta-synthase: 133116386, 133124041.
Step 2: L-Cystathionine <=> L-Cysteine. L-Cystathionine + H2O <=> L-Cysteine + Ammonia + 2-Oxobutanoate (R01001, EC 4.4.1.1). Catalysed by cystathionine gamma-lyase: 133127446.

## Creatine pathway (module M00047, complete in this genome)
Step 1: L-Arginine => Guanidinoacetate. L-Arginine + Glycine <=> L-Ornithine + Guanidinoacetate (R00565, EC 2.1.4.1). Catalysed by glycine amidinotransferase: gatm (133131736), 133131737.
Step 2: Guanidinoacetate => Creatine. S-Adenosyl-L-methionine + Guanidinoacetate <=> S-Adenosyl-L-homocysteine + Creatine (R01883, EC 2.1.1.2). Catalysed by guanidinoacetate N-methyltransferase: gamt (133127096).
Step 3: Creatine => Phosphocreatine. ATP + Creatine <=> ADP + Phosphocreatine (R01881, EC 2.7.3.2). Catalysed by creatine kinase: 133111198, 133111486, 133122051; creatine kinase M-type: ckmb (133107728), zgc:172076 (133118389), ckma (133132384).
Step 4: Phosphocreatine => Creatinine. Phosphocreatine <=> Creatinine + Orthophosphate (R07420). Non-enzymatic.

## Betaine degradation, bacteria, betaine => pyruvate (module M00975, partly present)
Step 1: Betaine => N,N-Dimethylglycine. Reaction R13016. No gene is listed for this step.
Step 2: N,N-Dimethylglycine => Sarcosine. Reaction R01565 (dmgdh), as in step 2 of module M00974.
Step 3: Sarcosine => Glycine. Sarcosine + H2O + Oxygen <=> Glycine + Formaldehyde + Hydrogen peroxide (R00610, EC 1.5.3.1). Catalysed by sarcosine oxidase / L-pipecolate oxidase: pipox (133108525).
Step 4: Glycine <=> L-Serine. 5,10-Methylenetetrahydrofolate + Glycine + H2O <=> Tetrahydrofolate + L-Serine (R00945, EC 2.1.2.1). Catalysed by glycine hydroxymethyltransferase: shmt2 (133110191), shmt1 (133113992).
Step 5: L-Serine => Pyruvate. L-Serine <=> Pyruvate + Ammonia (R00220, EC 4.3.1.17, 4.3.1.19). Catalysed by threonine dehydratase: 133117904; L-serine/L-threonine ammonia-lyase: 133139964, sdsl (133142400).

## Further reactions
  L-Threonine <=> Glycine. L-Threonine <=> Glycine + Acetaldehyde (R00751, EC 4.1.2.48). Catalysed by threonine aldolase: tha1 (133115131).
  Glycine => Glyoxylate. Glycine + H2O + Oxygen <=> Glyoxylate + Ammonia + Hydrogen peroxide (R00366, EC 1.4.3.3). Catalysed by D-amino-acid oxidase: 133139896.
  Glycine <=> Sarcosine. S-Adenosyl-L-methionine + Glycine <=> S-Adenosyl-L-homocysteine + Sarcosine (R00367, EC 2.1.1.20). Catalysed by glycine N-methyltransferase: gnmt (133130054).
  Glycine <=> L-2-Amino-3-oxobutanoic acid. Acetyl-CoA + Glycine <=> CoA + L-2-Amino-3-oxobutanoic acid (R00371, EC 2.3.1.29). Catalysed by glycine C-acetyltransferase: gcat (133115188).
  Aminoacetone => Methylglyoxal. Aminoacetone + H2O + Oxygen <=> Methylglyoxal + Ammonia + Hydrogen peroxide (R02529, EC 1.4.3.21, 1.4.3.4). Catalysed by monoamine oxidase: maoa (133116188), 133123851, 133124441, si:ch211-127i16.2 (133141500); primary-amine oxidase: aoc2 (133115159).
  Glycine <=> Glyoxylate. Glycine + 2-Oxoglutarate <=> Glyoxylate + L-Glutamate (R00372, EC 2.6.1.44). Catalysed by alanine-glyoxylate transaminase / (R)-3-amino-2-methylpropionate-pyruvate transaminase: agxt2 (133142304); alanine-glyoxylate transaminase / serine-glyoxylate transaminase / serine-pyruvate transaminase: agxta (133127787), agxtb (133129253).
  Glycine => 5-Aminolevulinate. Succinyl-CoA + Glycine <=> 5-Aminolevulinate + CoA + CO2 (R00830, EC 2.3.1.37). Catalysed by 5-aminolevulinate synthase: alas1 (133110331), alas2 (133138424), 133139604.
  Glycine <=> L-Allothreonine. L-Allothreonine <=> Glycine + Acetaldehyde (R06171, EC 4.1.2.48). Catalysed by threonine aldolase: tha1.
  L-Threonine => 2-Oxobutanoate. L-Threonine <=> 2-Oxobutanoate + Ammonia (R00996, EC 4.3.1.19). Catalysed by threonine dehydratase: 133117904; L-serine/L-threonine ammonia-lyase: 133139964, sdsl.
  L-Threonine => L-2-Amino-3-oxobutanoic acid. L-Threonine + NAD+ <=> L-2-Amino-3-oxobutanoic acid + NADH + H+ (R01465, EC 1.1.1.103). Catalysed by threonine 3-dehydrogenase: tdh (133129140), tdh2 (133142093).
  L-Serine <=> Hydroxypyruvate. L-Serine + Pyruvate <=> Hydroxypyruvate + L-Alanine (R00585, EC 2.6.1.51). Catalysed by alanine-glyoxylate transaminase / serine-glyoxylate transaminase / serine-pyruvate transaminase: agxta, agxtb.
  L-Serine <=> Glycine. L-Serine + Glyoxylate <=> Hydroxypyruvate + Glycine (R00588, EC 2.6.1.45). Catalysed by alanine-glyoxylate transaminase / serine-glyoxylate transaminase / serine-pyruvate transaminase: agxta, agxtb.
  D-Serine <=> Pyruvate. D-Serine <=> Pyruvate + Ammonia (R00221, EC 4.3.1.18). Catalysed by D-serine ammonia-lyase: zgc:162816 (133124350).
  L-Serine => L-Cysteine. L-Serine + Hydrogen sulfide <=> L-Cysteine + H2O (R00891, EC 4.2.1.22). Catalysed by cystathionine beta-synthase: 133116386, 133124041.
  D-Glycerate <=> Hydroxypyruvate. D-Glycerate + NAD+ <=> Hydroxypyruvate + NADH + H+ (R01388, EC 1.1.1.81). Catalysed by glyoxylate/hydroxypyruvate reductase: 133130036, 133130166, grhprb (133130624), 133130815, 133131065.
  D-Glycerate <=> Hydroxypyruvate. D-Glycerate + NADP+ <=> Hydroxypyruvate + NADPH + H+ (R01392, EC 1.1.1.79, 1.1.1.81). Catalysed by glyoxylate/hydroxypyruvate reductase: 133130036, 133130166, grhprb, 133130815, 133131065.
  D-Glycerate => 2-Phospho-D-glycerate. D-Glycerate + ATP <=> 2-Phospho-D-glycerate + ADP (R08572, EC 2.7.1.165). Catalysed by glycerate 2-kinase: glyctk (133138600).
  2-Phospho-D-glycerate <=> 3-Phospho-D-glycerate (R01518, EC 5.4.2.11). Catalysed by 2,3-bisphosphoglycerate-dependent phosphoglycerate mutase: pgam2 (133105599), 133118038, pgam1b (133122713); bisphosphoglycerate/phosphoglycerate mutase: 133119048.

## Modules complete in this genome
  Serine biosynthesis, glycerate-3P => serine (M00020)
  Cysteine biosynthesis, homocysteine + serine => cysteine (M00338)
  Creatine pathway (M00047)
  Betaine biosynthesis, choline => betaine (M00555)
  Glycine cleavage system (M00621)
  Betaine metabolism, animals, betaine => glycine (M00974)
